Organism: Brachypodium stacei
Source: PlantRegMap
Method: promoter motif matches that lie in conserved elements or pass the FunTFBS conservation filter

Targets with a functional binding site (FunTFBS) (51):
Brast01G052500, Brast01G153800, Brast02G032200, Brast02G191400, Brast02G211300, Brast02G303800, Brast02G326300, Brast03G050600, Brast03G058300, Brast03G096600, Brast03G162000, Brast03G196300, Brast03G236100, Brast03G250600, Brast03G281700, Brast03G306600, Brast04G016000, Brast04G024300, Brast04G065300, Brast04G095300, Brast04G108800, Brast04G121500, Brast04G222300, Brast04G307000, Brast04G324800,
Brast04G326400, Brast05G004800, Brast05G008900, Brast05G013600, Brast05G082600, Brast05G099400, Brast05G226700, Brast05G244600, Brast05G247500, Brast06G068300, Brast06G190200, Brast06G222500, Brast06G237400, Brast07G030500, Brast07G103100, Brast07G124100, Brast07G132900, Brast08G047000, Brast08G047100, Brast08G247600, Brast09G243300, Brast10G008500, Brast10G013000, Brast10G024000, Brast10G113900,
Brast10G132000

Targets with a motif in a conserved element (188):
Brast08G043100, Brast01G123100, Brast01G391500, Brast01G133800, Brast02G141400, Brast02G136100, Brast03G075000, Brast06G059800, Brast05G128500, Brast01G377200, Brast10G165000, Brast05G101400, Brast05G018400, Brast01G270500, Brast08G137500, Brast01G372100, Brast09G103300, Brast03G288800, Brast09G087000, Brast05G107900, Brast05G221700, Brast01G034200, Brast04G339500, Brast08G108400, Brast04G271100,
Brast02G150500, Brast04G229000, Brast05G299900, Brast05G016400, Brast09G093900, Brast05G127500, Brast02G248100, Brast01G068000, Brast05G193100, Brast01G053200, Brast03G254100, Brast06G247500, Brast01G250900, Brast05G203300, Brast02G058300, Brast02G145100, Brast03G155900, Brast10G075200, Brast08G220100, Brast06G035500, Brast04G264300, Brast01G256200, Brast08G224900, Brast06G058800, Brast04G148800,
Brast03G130900, Brast01G168300, Brast01G000200, Brast04G135900, Brast10G011500, Brast08G171300, Brast04G280800, Brast02G345500, Brast04G172800, Brast02G125200, Brast02G155500, Brast07G153200, Brast01G368100, Brast03G031700, Brast02G378700, Brast08G123100, Brast10G175400, Brast01G297500, Brast03G013700, Brast01G388000, Brast09G058900, Brast01G003000, Brast04G018300, Brast01G381200, Brast02G078300,
Brast01G375700, Brast07G064700, Brast02G225300, Brast02G116000, Brast02G207100, Brast04G101800, Brast05G110800, Brast03G292500, Brast07G231900, Brast10G155200, Brast08G068600, Brast08G081600, Brast05G016300, Brast01G067000, Brast04G262900, Brast04G339300, Brast10G146900, Brast07G233000, Brast01G086300, Brast08G110500, Brast06G029400, Brast01G074900, Brast02G078700, Brast04G177100, Brast10G154700,
Brast06G035600, Brast06G017900, Brast02G342800, Brast07G095400, Brast01G153400, Brast07G000800, Brast05G076400, Brast07G023800, Brast06G008000, Brast06G051000, Brast02G193500, Brast10G070500, Brast05G290600, Brast02G367400, Brast01G406600, Brast09G218100, Brast04G163400, Brast01G036400, Brast04G192000, Brast07G182700, Brast01G318800, Brast02G181600, Brast07G004900, Brast08G057200, Brast01G164900,
Brast02G316700, Brast01G362600, Brast05G107800, Brast07G108700, Brast09G243400, Brast04G320500, Brast04G263200, Brast10G107900, Brast01G055400, Brast07G085100, Brast10G053300, Brast03G068500, Brast03G038100, Brast04G025600, Brast01G021000, Brast01G397500, Brast01G331000, Brast02G151200, Brast03G132900, Brast08G035500, Brast03G120100, Brast06G006900, Brast04G266800, Brast04G167500, Brast08G113300,
Brast05G300600, Brast02G055500, Brast04G098600, Brast05G195400, Brast04G174200, Brast02G072000, Brast06G185700, Brast09G103600, Brast04G004400, Brast10G164100, Brast02G270700, Brast01G013600, Brast04G322100, Brast02G165800, Brast08G083600, Brast04G322000, Brast04G243400, Brast10G193200, Brast09G200200, Brast01G404600, Brast08G034000, Brast02G197000, Brast08G126500, Brast04G276800, Brast02G385500,
Brast06G006800, Brast03G257100, Brast04G155500, Brast09G122900, Brast02G392100, Brast10G000100, Brast01G226300, Brast08G048800, Brast09G255500, Brast01G177600, Brast09G174600, Brast03G297500, Brast06G105400

Regulon: Brast07G193700 targets
